L-kynurenine degradation in Quadrisphaera granulorum

Class: Amino-acid degradation. Proteins placed by automatic annotation (unreviewed entries).

Sub-pathway: L-alanine and anthranilate from L-kynurenine
Step 1 of 1: kynureninase (EC 3.7.1.3). Genes: kynU (BXY45_112103, A0A316A7W3)
  3-hydroxy-L-kynurenine + H2O = 3-hydroxyanthranilate + L-alanine + H(+) [RHEA:25143]
  L-kynurenine + H2O = anthranilate + L-alanine + H(+) [RHEA:16813]
